Hexose metabolism in Imtechella halotolerans K1

Class: Carbohydrate metabolism. Proteins placed by automatic annotation (unreviewed entries).

Member: aldose 1-epimerase (EC 5.1.3.3). Genes: W5A_11329 (I0W8K1)
  alpha-D-glucose = beta-D-glucose [RHEA:10264]
